# Valine, leucine and isoleucine biosynthesis - Desulfitobacterium dehalogenans
KEGG pathway ddh00290
Organism: Desulfitobacterium dehalogenans (Prokaryotes > Bacteria > Clostridia > Desulfitobacterium)
Genes are placed on KEGG's reference pathway by orthology. The organism may not use every step.
Class: Metabolism > Amino acid metabolism

Valine/isoleucine biosynthesis, pyruvate => valine / 2-oxobutanoate => isoleucine (module M00019, complete in this genome):
(1) Pyruvate => (S)-2-Acetolactate. (S)-2-Acetolactate + CO2 <=> 2 Pyruvate (R00226, EC 2.2.1.6). Catalysed by acetolactate synthase I/II/III large subunit: Desde_1142, Desde_1974, Desde_3032; acetolactate synthase I/III small subunit: Desde_1975, Desde_3031.
(2) (S)-2-Acetolactate <=> 3-Hydroxy-3-methyl-2-oxobutanoic acid (R05071, EC 1.1.1.86). Catalysed by ketol-acid reductoisomerase: Desde_1976.
(3) 3-Hydroxy-3-methyl-2-oxobutanoic acid <=> (R)-2,3-Dihydroxy-3-methylbutanoate. (R)-2,3-Dihydroxy-3-methylbutanoate + NADP+ <=> 3-Hydroxy-3-methyl-2-oxobutanoic acid + NADPH + H+ (R04440, EC 1.1.1.86). Catalysed by ketol-acid reductoisomerase: Desde_1976.
- Alternative to steps 2-3: (S)-2-Acetolactate => (R)-2,3-Dihydroxy-3-methylbutanoate. (R)-2,3-Dihydroxy-3-methylbutanoate + NADP+ <=> (S)-2-Acetolactate + NADPH + H+ (R04439, EC 1.1.1.86). Catalysed by ketol-acid reductoisomerase: Desde_1976.
(4) (R)-2,3-Dihydroxy-3-methylbutanoate => 3-Methyl-2-oxobutanoic acid. (R)-2,3-Dihydroxy-3-methylbutanoate <=> 3-Methyl-2-oxobutanoic acid + H2O (R04441, EC 4.2.1.9). Catalysed by dihydroxy-acid dehydratase: Desde_1973.
(5) 3-Methyl-2-oxobutanoic acid => L-Valine. L-Valine + 2-Oxoglutarate <=> 3-Methyl-2-oxobutanoic acid + L-Glutamate (R01214, EC 2.6.1.42). Catalysed by branched-chain amino acid aminotransferase: Desde_1972.
(6) New starting compound: 2-Oxobutanoate => (S)-2-Aceto-2-hydroxybutanoate. Pyruvate + 2-Oxobutanoate <=> (S)-2-Aceto-2-hydroxybutanoate + CO2 (R08648, EC 2.2.1.6). Catalysed by acetolactate synthase I/II/III large subunit: Desde_1142, Desde_1974, Desde_3032; acetolactate synthase I/III small subunit: Desde_1975, Desde_3031.
(7) (S)-2-Aceto-2-hydroxybutanoate <=> (R)-3-Hydroxy-3-methyl-2-oxopentanoate (R05069, EC 1.1.1.86). Catalysed by ketol-acid reductoisomerase: Desde_1976.
(8) (R)-3-Hydroxy-3-methyl-2-oxopentanoate <=> (R)-2,3-Dihydroxy-3-methylpentanoate. (R)-2,3-Dihydroxy-3-methylpentanoate + NADP+ <=> (R)-3-Hydroxy-3-methyl-2-oxopentanoate + NADPH + H+ (R05068, EC 1.1.1.86). Catalysed by ketol-acid reductoisomerase: Desde_1976.
(9) (R)-2,3-Dihydroxy-3-methylpentanoate => (S)-3-Methyl-2-oxopentanoic acid. (R)-2,3-Dihydroxy-3-methylpentanoate <=> (S)-3-Methyl-2-oxopentanoic acid + H2O (R05070, EC 4.2.1.9). Catalysed by dihydroxy-acid dehydratase: Desde_1973.
(10) (S)-3-Methyl-2-oxopentanoic acid => L-Isoleucine. L-Isoleucine + 2-Oxoglutarate <=> (S)-3-Methyl-2-oxopentanoic acid + L-Glutamate (R02199, EC 2.6.1.42). Catalysed by branched-chain amino acid aminotransferase: Desde_1972.

Leucine biosynthesis, 2-oxoisovalerate => 2-oxoisocaproate (module M00432, complete in this genome):
(1) 3-Methyl-2-oxobutanoic acid + Acetyl-CoA => alpha-Isopropylmalate. alpha-Isopropylmalate + CoA <=> Acetyl-CoA + 3-Methyl-2-oxobutanoic acid + H2O (R01213, EC 2.3.3.13). Catalysed by 2-isopropylmalate synthase: Desde_0931.
(2) alpha-Isopropylmalate <=> (2R,3S)-3-Isopropylmalate. alpha-Isopropylmalate <=> 2-Isopropylmaleate + H2O (R03968, EC 4.2.1.33). Catalysed by 3-isopropylmalate/(R)-2-methylmalate dehydratase large subunit: Desde_1977, Desde_2143; 3-isopropylmalate/(R)-2-methylmalate dehydratase small subunit: Desde_1978. Then: (2R,3S)-3-Isopropylmalate <=> 2-Isopropylmaleate + H2O (R04001, EC 4.2.1.33). Catalysed by 3-isopropylmalate/(R)-2-methylmalate dehydratase large subunit: Desde_1977, Desde_2143; 3-isopropylmalate/(R)-2-methylmalate dehydratase small subunit: Desde_1978.
(3) (2R,3S)-3-Isopropylmalate => 4-Methyl-2-oxopentanoate. (2R,3S)-3-Isopropylmalate + NAD+ <=> (2S)-2-Isopropyl-3-oxosuccinate + NADH + H+ (R04426, EC 1.1.1.85). Catalysed by 3-isopropylmalate dehydrogenase: Desde_1979. Then: 4-Methyl-2-oxopentanoate + CO2 <=> (2S)-2-Isopropyl-3-oxosuccinate (R01652). Non-enzymatic.

Isoleucine biosynthesis, pyruvate => 2-oxobutanoate (module M00535, partly present):
(1) Pyruvate => (R)-2-Methylmalate. Reaction R07399. No gene is listed for this step.
(2) (R)-2-Methylmalate => 2-Methylmaleate. (R)-2-Methylmalate <=> 2-Methylmaleate + H2O (R03896, EC 4.2.1.35). Catalysed by 3-isopropylmalate/(R)-2-methylmalate dehydratase large subunit: Desde_1977, Desde_2143; 3-isopropylmalate/(R)-2-methylmalate dehydratase small subunit: Desde_1978.
(3) 2-Methylmaleate => D-erythro-3-Methylmalate. 2-Methylmaleate + H2O <=> D-erythro-3-Methylmalate (R03898, EC 4.2.1.35). Catalysed by 3-isopropylmalate/(R)-2-methylmalate dehydratase large subunit: Desde_1977, Desde_2143; 3-isopropylmalate/(R)-2-methylmalate dehydratase small subunit: Desde_1978.
(4) D-erythro-3-Methylmalate => 2-Oxobutanoate. 2-Oxobutanoate + CO2 + NADH + H+ <=> D-erythro-3-Methylmalate + NAD+ (R00994, EC 1.1.1.85). Catalysed by 3-isopropylmalate dehydrogenase: Desde_1979.

Further reactions:
- L-Threonine => 2-Oxobutanoate. L-Threonine <=> 2-Oxobutanoate + Ammonia (R00996, EC 4.3.1.19). Catalysed by threonine dehydratase: Desde_0922, Desde_0987.
- L-Leucine <=> 4-Methyl-2-oxopentanoate. L-Leucine + 2-Oxoglutarate <=> 4-Methyl-2-oxopentanoate + L-Glutamate (R01090, EC 2.6.1.42). Catalysed by branched-chain amino acid aminotransferase: Desde_1972.

Modules complete in this genome:
- Valine/isoleucine biosynthesis, pyruvate => valine / 2-oxobutanoate => isoleucine (M00019)
- Isoleucine biosynthesis, threonine => 2-oxobutanoate => isoleucine (M00570)
- Leucine biosynthesis, 2-oxoisovalerate => 2-oxoisocaproate (M00432)
